Path2Models BMID000000142524: Dioxin degradation
Organism: Erwinia pyrifoliae (strain DSM 12163 / CIP 106111 / Ep16/96)
1 reaction and 1 gene.
The model assigns no subsystems; reactions are grouped by the KEGG pathway of their KEGG reaction, so a group may be only a fragment of its pathway. Arrows are two-way because the pipeline did not curate directions.

- pyruvate + acetaldehyde <=> 4-hydroxy-2-oxopentanoate in the intracellular. 4-hydroxy-2-oxopentanoate pyruvate-lyase (acetaldehyde-forming) (EC 4.1.3.39), encoded by EPYR_00420.